Organism: Oryza sativa ssp. japonica
Source: MapMan bin assignment (PLAZA 5.0)

Genes assigned to this bin (1):
- LOC4349988 (lipase-like PAD4)

MapMan bin: External stimuli response > pathogen > effector-triggered immunity (ETI) network > EDS1-PAD4/SAG101 signalling heterodimers > component PAD4
Identifier: 26.9.2.4.2
Parent bin: External stimuli response > pathogen > effector-triggered immunity (ETI) network > EDS1-PAD4/SAG101 signalling heterodimers
